Glyoxylate and dicarboxylate metabolism in Clostridiales incertae sedis nov ERR2221388
Subsystem of AGORA2 Clostridiales incertae sedis nov ERR2221388, a genome-scale metabolic model of Clostridiales incertae sedis nov ERR2221388, version 2.01. It holds 7 reactions and 12 genes.

1. Glyoxylate Oxidase (GLXO1)
   glyoxylate + H2O + NAD+ => 2 H+ + NADH + oxalate(2-)  (cytosol)
   Genes: Clostridiales_incertae_sedis_nov_ERR2221388.RAST.CDS.2783 or Clostridiales_incertae_sedis_nov_ERR2221388.RAST.CDS.1703 or Clostridiales_incertae_sedis_nov_ERR2221388.RAST.CDS.1072 or Clostridiales_incertae_sedis_nov_ERR2221388.RAST.CDS.2320 or Clostridiales_incertae_sedis_nov_ERR2221388.RAST.CDS.652 or Clostridiales_incertae_sedis_nov_ERR2221388.RAST.CDS.1858
   MetaNetX MNXR100304

2. hydroxypyruvate isomerase (HPYRI), EC 5.3.1.22
   3-hydroxypyruvate <=> 2-Hydroxy-3-oxopropanoate  (cytosol)
   Genes: Clostridiales_incertae_sedis_nov_ERR2221388.RAST.CDS.719
   MetaNetX MNXR3014

3. tartronate semialdehyde reductase irreversible (TRSAR)
   2-Hydroxy-3-oxopropanoate + H+ + NADH => D-glycerate + NAD+  (cytosol)
   Genes: Clostridiales_incertae_sedis_nov_ERR2221388.RAST.CDS.3454

4. tartronate semialdehyde reductase, NADP (TRSARry), EC 1.1.1.60
   2-Hydroxy-3-oxopropanoate + H+ + NADPH <=> D-glycerate + NADP+  (cytosol)
   Genes: Clostridiales_incertae_sedis_nov_ERR2221388.RAST.CDS.3454
   MetaNetX MNXR6034

5. lacaldehyde reductase (S-propane-1,2-diol forming) (LCARS), EC 1.1.1.77
   H+ + (S)-lactaldehyde + NADH <=> (S)-propane-1,2-diol + NAD+  (cytosol)
   Genes: Clostridiales_incertae_sedis_nov_ERR2221388.RAST.CDS.1073
   Rhea 15936; KEGG R02258; MetaNetX MNXR95714

6. Phosphoglycolate Phosphatase (PGLYCP), EC 3.1.3.18
   2-phosphonatoglycolate(3-) + H2O => glycolate + phosphate  (cytosol)
   Genes: Clostridiales_incertae_sedis_nov_ERR2221388.RAST.CDS.1973
   MetaNetX MNXR4193

7. L(+)-tartrate dehydratase (TARTD), EC 4.2.1.32
   L-tartrate => H2O + Oxaloacetate  (cytosol)
   Genes: Clostridiales_incertae_sedis_nov_ERR2221388.RAST.CDS.663 or Clostridiales_incertae_sedis_nov_ERR2221388.RAST.CDS.664
   MetaNetX MNXR8544